Organism: Mycolicibacterium duvalii. Proteins placed by automatic annotation (unreviewed entries).

Sub-pathway: cob(II)yrinate a,c-diamide from precorrin-2 (aerobic route)
Step 9 of 10: hydrogenobyrinic acid a,c-diamide synthase (glutamine-hydrolyzing) (EC 6.3.5.9). Genes: cobB_2 (MDUV_22270, A0A7I7JZW9)
  hydrogenobyrinate + 2 L-glutamine + 2 ATP + 2 H2O = hydrogenobyrinate a,c-diamide + 2 L-glutamate + 2 ADP + 2 phosphate + 2 H(+) [RHEA:12544]

Sub-pathway: adenosylcobalamin from cob(II)yrinate a,c-diamide
Step 2 of 7: corrinoid adenosyltransferase (EC 2.5.1.17). Genes: MDUV_03430 (A0A7I7JUM8)
  2 cob(II)alamin + reduced [electron-transfer flavoprotein] + 2 ATP = 2 adenosylcob(III)alamin + 2 triphosphate + oxidized [electron-transfer flavoprotein] + 3 H(+) [RHEA:28671]
  2 cob(II)yrinate a,c diamide + reduced [electron-transfer flavoprotein] + 2 ATP = 2 adenosylcob(III)yrinate a,c-diamide + 2 triphosphate + oxidized [electron-transfer flavoprotein] + 3 H(+) [RHEA:11528]
Step 5 of 7: adenosylcobinamide-phosphate guanylyltransferase (EC 2.7.7.62); adenosylcobinamide kinase (EC 2.7.1.156). Genes: cobU (MDUV_39890, A0A7I7K6I6)
  adenosylcob(III)inamide phosphate + GTP + H(+) = adenosylcob(III)inamide-GDP + diphosphate [RHEA:22712]
  adenosylcob(III)inamide + ATP = adenosylcob(III)inamide phosphate + ADP + H(+) [RHEA:15769]
  adenosylcob(III)inamide + GTP = adenosylcob(III)inamide phosphate + GDP + H(+) [RHEA:15765]
Step 7 of 7: adenosylcobinamide-GDP ribazoletransferase (EC 2.7.8.26). Genes: cobS (MDUV_08590, A0A7I7JXN4)
  alpha-ribazole 5'-phosphate + adenosylcob(III)inamide-GDP = adenosylcob(III)alamin 5'-phosphate + GMP + H(+) [RHEA:23560]
  alpha-ribazole + adenosylcob(III)inamide-GDP = adenosylcob(III)alamin + GMP + H(+) [RHEA:16049]

Not placed at a step:
Other members. Genes: cobD (MDUV_08250, A0A7I7JVU2), cobH (MDUV_10730, A0A7I7JWP2), cobL (MDUV_10690, A0A7I7JY96), MDUV_10720 (A0A7I7JYP4), cobK (MDUV_39900, A0A7I7K4M1), cobM (MDUV_39860, A0A7I7K4S2), cobQ (MDUV_39910, A0A7I7K6N0)

Pathway: adenosylcobalamin biosynthesis (cofactor biosynthesis) in Mycolicibacterium duvalii.
